# Fructose and mannose metabolism - Methanocella conradii
KEGG pathway mez00051
Organism: Methanocella conradii (Prokaryotes > Archaea > Methanobacteriota > Methanocella)
Derived from the reference map by orthology, which does not show that the pathway is active here.
Class: Metabolism > Carbohydrate metabolism

GDP-Man biosynthesis, Man => GDP-Man (module M01015, partly present):
(1) D-Mannose => D-Mannose 6-phosphate. Reaction R01326. No gene is listed for this step.
(2) D-Mannose 6-phosphate <=> D-Mannose 1-phosphate (R01818, EC 5.4.2.8). Catalysed by phosphomannomutase / phosphoglucomutase: pgm-1 (Mtc_1252).
(3) D-Mannose 1-phosphate => GDP-mannose. GTP + D-Mannose 1-phosphate <=> Diphosphate + GDP-mannose (R00885, EC 2.7.7.13). Catalysed by mannose-1-phosphate guanylyltransferase: rfbM (Mtc_0661), Mtc_0172.

Further reactions:
  GDP-mannose => GDP-4-dehydro-6-deoxy-D-mannose. GDP-mannose <=> GDP-4-dehydro-6-deoxy-D-mannose + H2O (R00888, EC 4.2.1.47). Catalysed by GDPmannose 4,6-dehydratase: gmd (Mtc_0628).
  D-Fructose 6-phosphate => D-Fructose 1,6-bisphosphate. ATP + D-Fructose 6-phosphate <=> ADP + D-Fructose 1,6-bisphosphate (R00756, EC 2.7.1.11). Catalysed by 6-phosphofructokinase 1: pfkA-1 (Mtc_1593); ATP-dependent phosphofructokinase / diphosphate-dependent phosphofructokinase: pfp (Mtc_2502).
  D-Fructose 6-phosphate <=> D-Fructose 1,6-bisphosphate. Diphosphate + D-Fructose 6-phosphate <=> Orthophosphate + D-Fructose 1,6-bisphosphate (R00764, EC 2.7.1.90). Catalysed by ATP-dependent phosphofructokinase / diphosphate-dependent phosphofructokinase: pfp.
  D-Fructose 1,6-bisphosphate <=> D-Glyceraldehyde 3-phosphate. D-Fructose 1,6-bisphosphate <=> Glycerone phosphate + D-Glyceraldehyde 3-phosphate (R01068, EC 4.1.2.13). Catalysed by fructose-bisphosphate aldolase, class II: fbaA (Mtc_2501); fructose-bisphosphate aldolase, class I: fbaB (Mtc_0384); fructose-bisphosphate aldolase / 2-amino-3,7-dideoxy-D-threo-hept-6-ulosonate synthase: aroF (Mtc_1383), Mtc_1667.
  D-Glyceraldehyde 3-phosphate <=> Glycerone phosphate (R01015, EC 5.3.1.1). Catalysed by triosephosphate isomerase (TIM): tpi (Mtc_0382).
  D-Fructose 1-phosphate <=> Glycerone phosphate + D-Glyceraldehyde (R02568, EC 4.1.2.13). Catalysed by fructose-bisphosphate aldolase, class II: fbaA; fructose-bisphosphate aldolase, class I: fbaB; fructose-bisphosphate aldolase / 2-amino-3,7-dideoxy-D-threo-hept-6-ulosonate synthase: aroF, Mtc_1667.
  L-Fuculose 1-phosphate => (S)-Lactaldehyde + Glycerone phosphate. L-Fuculose 1-phosphate <=> Glycerone phosphate + (S)-Lactaldehyde (R02262, EC 4.1.2.17). Catalysed by L-fuculose-phosphate aldolase: Mtc_0496.
